Vitamins and Cofactor Biosynthesis in Rhodovulum sulfidophilum DSM 1374
Subsystem of EMBL GEMs Rhodovulum sulfidophilum DSM 1374, a genome-scale metabolic model of Rhodovulum sulfidophilum DSM 1374. It holds 7 reactions and 5 genes.
The model file names no subsystems; reactions are grouped by the subsystem or pathway that their identifiers have in BiGG, VMH, KEGG or MetaCyc, so a group may be only a fragment of its pathway.

1. Acyl Carrier Protein Synthase, EC 3.6.1.-
   Coenzyme A + H2O → 2 H+ + Pantetheine 4'-phosphate + Adenosine 3',5'-bisphosphate  (cytosol)
   Genes: A6W98_RS03285

2. Hydroxymethylpyrimidine kinase (CTP)
   4-Amino-5-hydroxymethyl-2-methylpyrimidine + CTP → 4-Amino-2-methyl-5-phosphomethylpyrimidine + CDP + H+  (cytosol)
   Genes: thiE

3. Hydroxymethylpyrimidine kinase (UTP)
   4-Amino-5-hydroxymethyl-2-methylpyrimidine + UTP → 4-Amino-2-methyl-5-phosphomethylpyrimidine + H+ + UDP  (cytosol)
   Genes: thiE

4. Hydroxymethylpyrimidine kinase (GTP)
   4-Amino-5-hydroxymethyl-2-methylpyrimidine + GTP → 4-Amino-2-methyl-5-phosphomethylpyrimidine + GDP + H+  (cytosol)
   Genes: thiE

5. Phosphopantothenate-cysteine ligase, EC 6.3.2.5
   D-4'-Phosphopantothenate + CTP + L-Cysteine → N-((R)-4-Phosphopantothenoyl)-L-cysteine + CDP + H+ + Phosphate  (cytosol)
   Genes: coaBC

6. Oxygen Independent coproporphyrinogen-III oxidase
   2 S-Adenosyl-L-methionine + Coproporphyrinogen III + 2 Nicotinamide adenine dinucleotide phosphate - reduced + 2 Ferredoxin (oxidized form 4:2) → 2 CO2 + 2 5'-Deoxyadenosine + 2 H+ + 2 L-Methionine + 2 Nicotinamide adenine dinucleotide phosphate + Protoporphyrinogen IX + 2 Ferredoxin (reduced form 4:2)  (cytosol)
   Genes: hemW

7. 2C-methyl-D-erythritol 2,4 cyclodiphosphate dehydratase
   2-C-methyl-D-erythritol 2,4-cyclodiphosphate + H+ + Ferredoxin (reduced form 4:2) → 1-hydroxy-2-methyl-2-(E)-butenyl 4-diphosphate + H2O + Ferredoxin (oxidized form 4:2)  (cytosol)
   Genes: ispG